Fatty acid biosynthesis in Mycolicibacterium aromaticivorans JS19b1 = JCM 16368

Class: Lipid metabolism. Proteins placed by automatic annotation (unreviewed entries).

Other members. Genes: Y900_008095 (A0A064CGX2), Y900_026155 (A0A064CP76), acpP (Y900_022885, A0A064CPT8)
